IMP biosynthesis via de novo pathway in Mangrovivirga cuniculi

Class: Purine metabolism. Proteins placed by automatic annotation (unreviewed entries).

Sub-pathway: IMP from 5-formamido-1-(5-phospho-D-ribosyl)imidazole-4-carboxamide
Step 1 of 1: IMP cyclohydrolase (EC 3.5.4.10); phosphoribosylaminoimidazolecarboxamide formyltransferase (EC 2.1.2.3). Genes: purH (DCC35_00685, A0A4D7JPM8)
  IMP + H2O = 5-formamido-1-(5-phospho-D-ribosyl)imidazole-4-carboxamide [RHEA:18445]
  (6R)-10-formyltetrahydrofolate + 5-amino-1-(5-phospho-beta-D-ribosyl)imidazole-4-carboxamide = 5-formamido-1-(5-phospho-D-ribosyl)imidazole-4-carboxamide + (6S)-5,6,7,8-tetrahydrofolate [RHEA:22192]

Sub-pathway: N(1)-(5-phospho-D-ribosyl)glycinamide from 5-phospho-alpha-D-ribose 1-diphosphate
Step 2 of 2: phosphoribosylamine--glycine ligase (EC 6.3.4.13). Genes: purD (DCC35_17835, A0A4D7K0I2)
  5-phospho-beta-D-ribosylamine + glycine + ATP = N(1)-(5-phospho-beta-D-ribosyl)glycinamide + ADP + phosphate + H(+) [RHEA:17453]

Sub-pathway: N(2)-formyl-N(1)-(5-phospho-D-ribosyl)glycinamide from N(1)-(5-phospho-D-ribosyl)glycinamide (10-formyl THF route)
Step 1 of 1: phosphoribosylglycinamide formyltransferase 1 (EC 2.1.2.2). Genes: purN (DCC35_00680, A0A4D7JMB5)
  N(1)-(5-phospho-beta-D-ribosyl)glycinamide + (6R)-10-formyltetrahydrofolate = N(2)-formyl-N(1)-(5-phospho-beta-D-ribosyl)glycinamide + (6S)-5,6,7,8-tetrahydrofolate + H(+) [RHEA:15053]

Sub-pathway: 5-amino-1-(5-phospho-D-ribosyl)imidazole from N(2)-formyl-N(1)-(5-phospho-D-ribosyl)glycinamide
Step 1 of 2: phosphoribosylformylglycinamidine synthase (EC 6.3.5.3). Genes: purL (DCC35_15615, A0A4D7JV59)
  N(2)-formyl-N(1)-(5-phospho-beta-D-ribosyl)glycinamide + L-glutamine + ATP + H2O = 2-formamido-N(1)-(5-O-phospho-beta-D-ribosyl)acetamidine + L-glutamate + ADP + phosphate + H(+) [RHEA:17129]
Step 2 of 2: phosphoribosylformylglycinamidine cyclo-ligase (EC 6.3.3.1). Genes: DCC35_03145 (A0A4D7JQK2)
  2-formamido-N(1)-(5-O-phospho-beta-D-ribosyl)acetamidine + ATP = 5-amino-1-(5-phospho-beta-D-ribosyl)imidazole + ADP + phosphate + H(+) [RHEA:23032]

Sub-pathway: 5-amino-1-(5-phospho-D-ribosyl)imidazole-4-carboxylate from 5-amino-1-(5-phospho-D-ribosyl)imidazole (N5-CAIR route)
Step 1 of 2: 5-(carboxyamino)imidazole ribonucleotide synthase (EC 6.3.4.18). Genes: purK (DCC35_00975, A0A4D7JLJ3)
  5-amino-1-(5-phospho-beta-D-ribosyl)imidazole + hydrogencarbonate + ATP = 5-carboxyamino-1-(5-phospho-D-ribosyl)imidazole + ADP + phosphate + 2 H(+) [RHEA:19317]
Step 2 of 2: 5-(carboxyamino)imidazole ribonucleotide mutase (EC 5.4.99.18). Genes: purE (DCC35_00980, A0A4D7JDZ5)
  5-carboxyamino-1-(5-phospho-D-ribosyl)imidazole + H(+) = 5-amino-1-(5-phospho-D-ribosyl)imidazole-4-carboxylate [RHEA:13193]

Sub-pathway: 5-amino-1-(5-phospho-D-ribosyl)imidazole-4-carboxamide from 5-amino-1-(5-phospho-D-ribosyl)imidazole-4-carboxylate
Step 1 of 2: phosphoribosylaminoimidazolesuccinocarboxamide synthase (EC 6.3.2.6). Genes: purC (DCC35_12390, A0A4D7JKN2)
  5-amino-1-(5-phospho-D-ribosyl)imidazole-4-carboxylate + L-aspartate + ATP = (2S)-2-[5-amino-1-(5-phospho-beta-D-ribosyl)imidazole-4-carboxamido]succinate + ADP + phosphate + 2 H(+) [RHEA:22628]
Step 2 of 2: adenylosuccinate lyase (EC 4.3.2.2). Genes: DCC35_04640 (A0A4D7JHB4)
  (2S)-2-[5-amino-1-(5-phospho-beta-D-ribosyl)imidazole-4-carboxamido]succinate = 5-amino-1-(5-phospho-beta-D-ribosyl)imidazole-4-carboxamide + fumarate [RHEA:23920]
  N(6)-(1,2-dicarboxyethyl)-AMP = fumarate + AMP [RHEA:16853]
